Organism: Setaria italica
Source: MapMan bin assignment (PLAZA 5.0)

Genes assigned to this bin (3):
- Seita.9G338200
- Seita.4G283400
- Seita.9G443600

MapMan bin: Protein homeostasis > ubiquitin-proteasome system > ubiquitin-fold protein conjugation > Cullin-based ubiquitylation complexes > CUL4-DDB1 E3 ubiquitin ligase complexes > substrate adaptor activities > substrate adaptor (ABD1)
Identifier: 19.2.2.8.3.4.2
Parent bin: Protein homeostasis > ubiquitin-proteasome system > ubiquitin-fold protein conjugation > Cullin-based ubiquitylation complexes > CUL4-DDB1 E3 ubiquitin ligase complexes > substrate adaptor activities
